EMBL GEMs Rheinheimera baltica DSM 14885: Alternate Carbon Metabolism
Organism: Rheinheimera baltica DSM 14885
65 reactions and 54 genes.
The model file names no subsystems; reactions are grouped by the subsystem or pathway that their identifiers have in BiGG, VMH, KEGG or MetaCyc, so a group may be only a fragment of its pathway.

- 5-Dehydro-D-gluconate + H+ + NADPH <=> D-Gluconate + NADP+ in the cytosol. 5-dehydro-D-gluconate reductase (EC 1.1.1.69), encoded by WP_084153666.1.
- ATP + D-Gluconate => 6-Phospho-D-gluconate + ADP + H+ in the cytosol. Gluconokinase (EC 2.7.1.12), encoded by WP_027671260.1.
- D-Ribulose 5-phosphate <=> D-Arabinose 5-phosphate in the cytosol. Arabinose-5-phosphate isomerase (EC 5.3.1.13), encoded by WP_027669949.1.
- ATP + CoA + Propionate (n-C3:0) => ADP + Phosphate + Propanoyl-CoA in the cytosol. Acetate-CoA ligase (ADP-forming) (EC 6.2.1.13), encoded by WP_027670196.1.
- H2O + Oxaloacetate + Propanoyl-CoA => 2-Methylcitrate + CoA + H+ in the cytosol. 2-methylcitrate synthase (EC 2.3.3.5), encoded by WP_027670174.1.
- 2-Methylcitrate => Cis-2-Methylaconitate + H2O in the cytosol. 2-methylcitrate dehydratase (EC 4.2.1.79), no gene assigned.
- Cis-2-Methylaconitate + H2O <=> Methylisocitrate in the cytosol. 2-methylisocitrate dehydratase (EC 4.2.1.99), encoded by WP_027670173.1 or WP_027671487.1 or WP_027672354.1.
- Methylisocitrate <=> Pyruvate + Succinate in the cytosol. Methylisocitrate lyase (EC 4.1.3.30), encoded by WP_027670175.1.
- Succinyl-CoA + 3-Methylbutanoic acid <=> Succinate + Isovaleryl-CoA in the cytosol. 3-oxoacid CoA-transferase (Succinyl-CoA: 3-methylbutanoate), no gene assigned.
- 4-Methyl-2-oxopentanoate + CoA + Ferredoxin (oxidized form 4:2) <=> CO2 + H+ + Isovaleryl-CoA + Ferredoxin (reduced form 4:2) in the cytosol. 4-methyl-2-oxopentaoate dehydrogenase (ferredoxin), no gene assigned.
- (S)-3-Methyl-2-oxopentanoate + CoA + Ferredoxin (oxidized form 4:2) <=> CO2 + H+ + 2-Methylbutanoyl-CoA + Ferredoxin (reduced form 4:2) in the cytosol. 3-methyl-2-oxopentanoate dehydrogenase (ferredoxin), no gene assigned.
- N-acetylmuramate 6-phosphate + H2O => N-Acetyl-D-glucosamine 6-phosphate + D-Lactate in the cytosol. N-acetylmuramate 6-phosphate hydrolase (EC 4.2.1.126), encoded by WP_027672111.1.
- N-Acetyl-D-glucosamine 6-phosphate + H2O => Acetate + D-Glucosamine 6-phosphate in the cytosol. N-acetylglucosamine-6-phosphate deacetylase (EC 3.5.1.25), encoded by WP_027669375.1 or WP_027671459.1.
- Butanal + H2O + NAD+ => Butyrate (n-C4:0) + 2 H+ + NADH in the cytosol. Aldehyde dehydrogenase (butanal, NAD), encoded by WP_037053414.1.
- Allantoate + 2 H+ + 2 H2O => CO2 + 2 Ammonium + (-)-Ureidoglycolate in the cytosol. Allantoate amidohydrolase (EC 3.5.3.9), encoded by WP_027670766.1.
- D Arabinose <=> D-Ribulose in the cytosol. L-fucose isomerase (EC 5.3.1.3), encoded by WP_037053865.1.
- H2O + Cyclic diguanosine monophosphate => H+ + 5-Phosphoguanylyl(3->5)guanosine in the cytosol. 3,5-cyclic-nucleotide phosphodiesterase, encoded by WP_027670277.1 or WP_027670687.1 or WP_027670835.1 or WP_027670978.1 or WP_027671368.1 or WP_027671561.1 or WP_027672269.1 or WP_051219672.1 or WP_051219854.1 or WP_051219922.1.
- 2,4-Dihydroxyhept-2-enedioate => Pyruvate + Succinic semialdehyde in the cytosol. 2,4-dihydroxyhept-2-ene-1,7-dioic acid aldolase (EC 4.1.2.52), no gene assigned.
- Butanoyl-CoA + FAD + H2O + NAD+ => Acetoacetyl-CoA + FADH2 + H+ + NADH in the cytosol. Fatty acid oxidation (Butanoyl-CoA ), encoded by WP_027671734.1 and WP_027671926.1.
- H2O + Melibiose => D-Galactose + D-Glucose in the cytosol. A-galactosidase (melibiose) (EC 3.2.1.22), encoded by WP_027669981.1.
- ATP + D-Galactose <=> ADP + Alpha-D-Galactose 1-phosphate + H+ in the cytosol. Galactokinase (EC 2.7.1.6), encoded by WP_027669531.1.
- Alpha-D-Galactose 1-phosphate + UDPglucose <=> D-Glucose 1-phosphate + UDPgalactose in the cytosol. UDPglucose--hexose-1-phosphate uridylyltransferase (EC 2.7.7.12), no gene assigned.
- Maltopentaose + Phosphate <=> D-Glucose 1-phosphate + Maltotetraose in the cytosol. Maltodextrin phosphorylase (maltopentaose) (EC 2.4.1.1), encoded by WP_027670136.1.
- Maltohexaose + Phosphate <=> D-Glucose 1-phosphate + Maltopentaose in the cytosol. Maltodextrin phosphorylase (maltohexaose) (EC 2.4.1.1), encoded by WP_027670136.1.
- Maltoheptaose + Phosphate <=> D-Glucose 1-phosphate + Maltohexaose in the cytosol. Maltodextrin phosphorylase (maltoheptaose) (EC 2.4.1.1), encoded by WP_027670136.1.
- D-Glucose 1-phosphate <=> D-Glucose 6-phosphate in the cytosol. Phosphoglucomutase (EC 5.4.2.5), encoded by WP_027670137.1 or WP_037055710.1.
- D-Glucose 6-phosphate + UDPglucose => H+ + Alpha,alpha'-Trehalose 6-phosphate + UDP in the cytosol. Alpha,alpha-trehalose-phosphate synthase (UDP-forming) (EC 2.4.1.15), no gene assigned.
- H2O + Alpha,alpha'-Trehalose 6-phosphate => D-Glucose 6-phosphate + D-Glucose in the cytosol. Trehalose-6-phosphate hydrolase (EC 3.2.1.93), encoded by WP_027669994.1.
- Maltose + Maltohexaose => D-Glucose + Maltoheptaose in the cytosol. Amylomaltase (maltohexaose) (EC 2.4.1.25), encoded by WP_027670647.1.
- H2O + Maltoheptaose => D-Glucose + Maltohexaose in the cytosol. Maltodextrin glucosidase (maltoheptaose) (EC 3.2.1.20), encoded by WP_027669981.1.
- H2O + Maltohexaose => D-Glucose + Maltopentaose in the cytosol. Maltodextrin glucosidase (maltohexaose) (EC 3.2.1.20), encoded by WP_027669981.1.
- Maltose + Maltopentaose => D-Glucose + Maltohexaose in the cytosol. Amylomaltase (maltopentaose) (EC 2.4.1.25), encoded by WP_027670647.1.
- H2O + Maltopentaose => D-Glucose + Maltotetraose in the cytosol. Maltodextrin glucosidase (maltopentaose) (EC 3.2.1.74), encoded by WP_027669981.1.
- Maltose + Maltotetraose => D-Glucose + Maltopentaose in the cytosol. Amylomaltase (maltotetraose) (EC 2.4.1.25), encoded by WP_027670647.1.
- H2O + Maltotetraose => D-Glucose + Maltotriose in the cytosol. Maltodextrin glucosidase (maltotetraose), encoded by WP_027669981.1.
- Maltose + Maltotriose => D-Glucose + Maltotetraose in the cytosol. Amylomaltase (maltotriose) (EC 2.4.1.25), encoded by WP_027670647.1.
- H2O + Maltotriose => D-Glucose + Maltose in the cytosol. Maltodextrin glucosidase (maltotriose) (EC 3.2.1.20), encoded by WP_027669981.1.
- Trehalose <=> Maltose in the cytosol. Maltose trehalose isomerase (EC 5.4.99.16), encoded by WP_027669994.1 or WP_027670405.1.
- UDPglucose <=> UDPgalactose in the cytosol. UDPglucose 4-epimerase (EC 5.1.3.2), encoded by WP_027672538.1 or WP_027672688.1.
- ATP + Glycerol => ADP + Glycerol 3-phosphate + H+ in the cytosol. Glycerol kinase (EC 2.7.1.30), encoded by WP_027671869.1.
- Glycerol 3-phosphate + NADP+ <=> Dihydroxyacetone phosphate + H+ + NADPH in the cytosol. Glycerol-3-phosphate dehydrogenase (NADP) (EC 1.1.1.94), encoded by WP_027670271.1.
- Dihydroxyacetone phosphate + H2O => Dihydroxyacetone + Phosphate in the cytosol. Alkaline phosphatase (EC 3.1.3.2), encoded by WP_027669581.1.
- ATP + D-Mannose => ADP + H+ + D-Mannose 6-phosphate in the cytosol. Hexokinase (D-mannose:ATP) (EC 2.7.1.7), no gene assigned.
- D-Mannose 1-phosphate <=> D-Mannose 6-phosphate in the cytosol. Phosphomannomutase (EC 5.4.2.8), no gene assigned.
- ATP + D-Fructose => ADP + D-Fructose 6-phosphate + H+ in the cytosol. Hexokinase (D-fructose:ATP) (EC 2.7.1.4), encoded by WP_027670403.1.
- 4-Hydroxy-2-oxopentanoate => Acetaldehyde + Pyruvate in the cytosol. 4-hydroxy-2-oxopentanoate aldolase (EC 4.1.3.39), encoded by WP_027672773.1.
- Acetaldehyde + H2O + NAD+ => Acetate + 2 H+ + NADH in the cytosol. Aldehyde dehydrogenase (acetaldehyde, NAD) (EC 1.2.1.5), encoded by WP_037053414.1.
- H+ + Hydroxypyruvate + NADH => (R)-Glycerate + NAD+ in the cytosol. Hydroxypyruvate reductase (NADH) (EC 1.1.1.81), encoded by WP_027669558.1 or WP_027670761.1 or WP_037053539.1.
- H+ + Hydroxypyruvate + NADPH => (R)-Glycerate + NADP+ in the cytosol. Hydroxypyruvate reductase (NADPH) (EC 1.1.1.81), encoded by WP_027670761.1.
- Myo-Inositol + NADP+ <=> H+ + NADPH + 2-Inosose in the cytosol. Ketoinositol reductase, encoded by WP_027671745.1.
- H2O + Lactose => D-Galactose + D-Glucose in the cytosol. B-galactosidase (EC 3.2.1.23), encoded by WP_027669516.1.
- H2O + Lactose => D-Galactose + D-Glucose in the periplasm. B-galactosidase (EC 3.2.1.23), encoded by WP_027669516.1.
- H2O + L-Lactaldehyde + NAD+ => 2 H+ + L-Lactate + NADH in the cytosol. Lactaldehyde dehydrogenase (EC 1.2.1.22), encoded by WP_037053414.1.
- H+ + NADPH + O2 + Phenylacetyl-CoA => H2O + NADP+ + Ring 1,2-epoxyphenylacetyl-CoA in the cytosol. Ring 1,2-phenylacetyl-CoA epoxidase (NADPH), no gene assigned.
- Ring 1,2-epoxyphenylacetyl-CoA <=> 2-oxepin-2(3H)-ylideneacetyl-CoA in the cytosol. Ring 1,2-epoxyphenylacetyl-CoA isomerase (oxepin-CoA forming), encoded by WP_027671581.1.
- 2-oxepin-2(3H)-ylideneacetyl-CoA + 2 H2O + NADP+ => 3-oxo-5,6-dehydrosuberyl-CoA + 2 H+ + NADPH in the cytosol. Oxepin-CoA hydrolase/ 3-oxo-5,6-dehydrosuberyl-CoA semialdehyde dehydrogenase (NADP+), no gene assigned.
- 3-oxo-5,6-dehydrosuberyl-CoA + CoA => 2,3-dehydroadipyl-CoA + Acetyl-CoA in the cytosol. 3-oxo-5,6-dehydrosuberyl-CoA thiolase (EC 2.3.1.223), no gene assigned.
- 2,3-dehydroadipyl-CoA + H2O <=> (3S)-3-Hydroxyadipyl-CoA in the cytosol. 2,3-dehydroadipyl-CoA hydratase (EC 4.2.1.17), encoded by WP_027669542.1 or WP_027670843.1 or WP_027671926.1.
- (3S)-3-Hydroxyadipyl-CoA + NAD+ <=> H+ + NADH + 3-Oxoadipyl-CoA in the cytosol. 3-hydroxyadipyl-CoA dehydrogenase (NAD+) (EC 1.1.1.35), no gene assigned.
- 2-Phosphoglycolate + H2O => Glycolate + Phosphate in the cytosol. Phosphoglycolate phosphatase (EC 3.1.3.18), encoded by WP_027670191.1 or WP_037054775.1.
- (S)-Propane-1,2-diol => H2O + Propanal in the cytosol. Propanediol dehydratase (EC 4.2.1.28), no gene assigned.
- Alpha-D-Ribose 1-phosphate <=> Alpha-D-Ribose 5-phosphate in the cytosol. Phosphopentomutase (EC 5.4.2, 5.4.2.2, 5.4.2.7), encoded by WP_027669803.1.
- 2-Deoxy-D-ribose 1-phosphate <=> 2-Deoxy-D-ribose 5-phosphate in the cytosol. Phosphopentomutase 2 (deoxyribose) (EC 5.4.2.7), encoded by WP_027669803.1.
- 2-Deoxy-D-ribose 5-phosphate => Acetaldehyde + Glyceraldehyde 3-phosphate in the cytosol. Deoxyribose-phosphate aldolase (EC 4.1.2.4), encoded by WP_027671118.1.
- H2O + Trehalose => 2 D-Glucose in the periplasm. Alpha,alpha-trehalase (periplasm) (EC 3.2.1.28), no gene assigned.

Genes: WP_084153666.1, WP_027669949.1, WP_027670196.1, WP_027672111.1, WP_027669375.1, WP_027671459.1, WP_037053414.1, WP_027669581.1, WP_027670766.1, WP_027670647.1, WP_037053865.1, WP_027670277.1, WP_027670687.1, WP_027670835.1, WP_027670978.1, WP_027671368.1, WP_027671561.1, WP_027672269.1, WP_051219672.1, WP_051219854.1, WP_051219922.1, WP_027669542.1, WP_027670843.1, WP_027671926.1, WP_027671118.1, WP_027671734.1, WP_027670271.1, WP_027669531.1, WP_027669981.1, WP_027671869.1, WP_027671260.1, WP_027670403.1, WP_027672773.1, WP_027669558.1, WP_027670761.1, WP_037053539.1, WP_027671745.1, WP_027669516.1, WP_027670175.1, WP_027670174.1, WP_027670173.1, WP_027671487.1, WP_027672354.1, WP_027670136.1, WP_027669994.1, WP_027670405.1, WP_027670191.1, WP_037054775.1, WP_027670137.1, WP_037055710.1, WP_027669803.1, WP_027671581.1, WP_027672538.1, WP_027672688.1